One subsystem of AGORA2 Pseudomonas aeruginosa F22031, a genome-scale metabolic model of Pseudomonas aeruginosa F22031, version 2.01: 10 reactions and 16 genes.
Reactions are grouped by the subsystem they have in other AGORA2 strains.

- Muconolactone <=> 5-Oxo-4,5-dihydrofuran-2-acetate in the cytoplasm. 2-Oxo-2,5-dihydrofuran-5-acetate delta3-delat2-isomerase (EC 5.3.3.4), encoded by Pseudomonas_aeruginosa_F22031__.RAST.CDS.5096.
- 5-Oxo-4,5-dihydrofuran-2-acetate + H2O => 3-Oxoadipate + H+ in the cytoplasm. 3-oxoadipate enol-lactone hydrolase (EC 3.1.1.24), encoded by Pseudomonas_aeruginosa_F22031__.RAST.CDS.2894 or Pseudomonas_aeruginosa_F22031__.RAST.CDS.2629.
- Protocatechuate + O2 => 3-Carboxy-cis,cis-muconate + 2 H+ in the cytoplasm. protocatechuate 3,4-dioxygenase (EC 1.13.11.3), encoded by Pseudomonas_aeruginosa_F22031__.RAST.CDS.2546 or Pseudomonas_aeruginosa_F22031__.RAST.CDS.2545.
- 2-Carboxy-2,5-dihydro-5-oxofuran-2-acetate <=> 3-Carboxy-cis,cis-muconate + H+ in the cytoplasm. 2-Carboxy-2,5-dihydro-5-oxofuran-2-acetate lyase (decyclizing) (EC 5.5.1.2), encoded by Pseudomonas_aeruginosa_F22031__.RAST.CDS.2628 or Pseudomonas_aeruginosa_F22031__.RAST.CDS.3950.
- benzoate + H+ + NADH + O2 => cis-1,2-dihydroxycyclohexa-3,5-diene-1-carboxylate + NAD+ in the cytoplasm. benzoate 1,2-dioxygenase (EC 1.14.12.10), encoded by Pseudomonas_aeruginosa_F22031__.RAST.CDS.5086 or Pseudomonas_aeruginosa_F22031__.RAST.CDS.5090 or Pseudomonas_aeruginosa_F22031__.RAST.CDS.5085 or Pseudomonas_aeruginosa_F22031__.RAST.CDS.5091.
- cis-1,2-dihydroxycyclohexa-3,5-diene-1-carboxylate + NAD+ => Catechol + CO2 + H+ + NADH in the cytoplasm. 1,2-dihydrodihydroxybenzoate dehydrogenase (EC 1.3.1.25), encoded by Pseudomonas_aeruginosa_F22031__.RAST.CDS.5088.
- Catechol + O2 => cis,cis-Muconate + H+ in the cytoplasm. catechol 1,2-dioxygenase (EC 1.13.11.1), encoded by Pseudomonas_aeruginosa_F22031__.RAST.CDS.5097.
- cis,cis-Muconate + H+ <=> mucolactone in the cytoplasm. muconate cycloisomerase (EC 5.5.1.1), encoded by Pseudomonas_aeruginosa_F22031__.RAST.CDS.5095.
- benzoate + H+ + NADPH + O2 => cis-1,2-dihydroxycyclohexa-3,5-diene-1-carboxylate + NADP+ in the cytoplasm. Benzoate 1,2-dioxygenase, NADP (EC 1.14.12.10), encoded by Pseudomonas_aeruginosa_F22031__.RAST.CDS.5086 or Pseudomonas_aeruginosa_F22031__.RAST.CDS.5090 or Pseudomonas_aeruginosa_F22031__.RAST.CDS.5085 or Pseudomonas_aeruginosa_F22031__.RAST.CDS.5091.
- 2-Carboxy-2,5-dihydro-5-oxofuran-2-acetate + H+ => 5-Oxo-4,5-dihydrofuran-2-acetate + CO2 in the cytoplasm. 4-carboxymuconolactone decarboxylase (EC 4.1.1.44), encoded by Pseudomonas_aeruginosa_F22031__.RAST.CDS.2630 or Pseudomonas_aeruginosa_F22031__.RAST.CDS.1211.

Genes: Pseudomonas_aeruginosa_F22031__.RAST.CDS.5096, Pseudomonas_aeruginosa_F22031__.RAST.CDS.2546, Pseudomonas_aeruginosa_F22031__.RAST.CDS.2545, Pseudomonas_aeruginosa_F22031__.RAST.CDS.5086, Pseudomonas_aeruginosa_F22031__.RAST.CDS.5090, Pseudomonas_aeruginosa_F22031__.RAST.CDS.5085, Pseudomonas_aeruginosa_F22031__.RAST.CDS.5091, Pseudomonas_aeruginosa_F22031__.RAST.CDS.5088, Pseudomonas_aeruginosa_F22031__.RAST.CDS.5097, Pseudomonas_aeruginosa_F22031__.RAST.CDS.2630, Pseudomonas_aeruginosa_F22031__.RAST.CDS.1211, Pseudomonas_aeruginosa_F22031__.RAST.CDS.5095, Pseudomonas_aeruginosa_F22031__.RAST.CDS.2894, Pseudomonas_aeruginosa_F22031__.RAST.CDS.2629, Pseudomonas_aeruginosa_F22031__.RAST.CDS.2628, Pseudomonas_aeruginosa_F22031__.RAST.CDS.3950

Subsystem: Benzoate degradation